# Ubiquinone and other terpenoid-quinone biosynthesis - Gekko japonicus (Schlegel's Japanese gecko)
KEGG pathway gja00130
Organism: Gekko japonicus (Schlegel's Japanese gecko) (Eukaryotes > Animals > Reptiles > Squamata)
Projected from a reference pathway through KEGG orthologs, so not all of it need apply to this organism.
Class: Metabolism > Metabolism of cofactors and vitamins

[Ubiquinone biosynthesis, eukaryotes, 4-hydroxybenzoate + polyprenyl-PP => ubiquinone (module M00128, complete in this genome)]
(1) 4-Hydroxybenzoate + all-trans-Polyprenyl diphosphate => 4-Hydroxy-3-polyprenylbenzoate. all-trans-Polyprenyl diphosphate + 4-Hydroxybenzoate <=> 4-Hydroxy-3-polyprenylbenzoate + Diphosphate (R05000, EC 2.5.1.39). Catalysed by 4-hydroxybenzoate polyprenyltransferase: COQ2 (107116066).
(2) 4-Hydroxy-3-polyprenylbenzoate => 3,4-Dihydroxy-5-polyprenylbenzoate. 4-Hydroxy-3-polyprenylbenzoate + 2 Reduced [2Fe-2S] ferredoxin + Oxygen + 2 H+ <=> 3,4-Dihydroxy-5-polyprenylbenzoate + 2 Oxidized [2Fe-2S] ferredoxin + H2O (R08770, EC 1.14.15.45). Catalysed by 4-hydroxy-3-polyprenylbenzoate 5-hydroxylase / 2-methoxy-6-polyprenylphenol 4-hydroxylase: COQ6 (107123167).
(3) 3,4-Dihydroxy-5-polyprenylbenzoate => 3-Methoxy-4-hydroxy-5-polyprenylbenzoate. 3,4-Dihydroxy-5-polyprenylbenzoate + S-Adenosyl-L-methionine <=> 3-Methoxy-4-hydroxy-5-polyprenylbenzoate + S-Adenosyl-L-homocysteine (R08771, EC 2.1.1.114). Catalysed by polyprenyldihydroxybenzoate methyltransferase / 3-demethylubiquinol 3-O-methyltransferase: COQ3 (107121898).
(4) 3-Methoxy-4-hydroxy-5-polyprenylbenzoate => 2-Polyprenyl-6-methoxyphenol. 3-Methoxy-4-hydroxy-5-polyprenylbenzoate <=> 2-Polyprenyl-6-methoxyphenol + CO2 (R08772, EC 4.1.1.130). Catalysed by 4-hydroxy-3-methoxy-5-polyprenylbenzoate decarboxylase: COQ4 (107107623).
(5) 2-Polyprenyl-6-methoxyphenol => 2-Methoxy-6-all-trans-polyprenyl-1,4-benzoquinol. 2-Polyprenyl-6-methoxyphenol + 2 Reduced [2Fe-2S] ferredoxin + Oxygen + 2 H+ <=> 2-Methoxy-6-all-trans-polyprenyl-1,4-benzoquinol + 2 Oxidized [2Fe-2S] ferredoxin + H2O (R13426, EC 1.14.15.46). Catalysed by 4-hydroxy-3-polyprenylbenzoate 5-hydroxylase / 2-methoxy-6-polyprenylphenol 4-hydroxylase: COQ6.
(6) 2-Methoxy-6-all-trans-polyprenyl-1,4-benzoquinol => 5-Methoxy-2-methyl-3-(all-trans-polyprenyl)benzene-1,4-diol. S-Adenosyl-L-methionine + 2-Methoxy-6-all-trans-polyprenyl-1,4-benzoquinol <=> S-Adenosyl-L-homocysteine + 5-Methoxy-2-methyl-3-(all-trans-polyprenyl)benzene-1,4-diol (R09737, EC 2.1.1.201). Catalysed by 2-methoxy-6-polyprenyl-1,4-benzoquinol methylase: COQ5 (107126104).
(7) 5-Methoxy-2-methyl-3-(all-trans-polyprenyl)benzene-1,4-diol <=> 2-Polyprenyl-3-methyl-6-methoxy-1,4-benzoquinone. Reaction R13456. No gene is listed for this step.
(8) 2-Polyprenyl-3-methyl-6-methoxy-1,4-benzoquinone => 2-Polyprenyl-3-methyl-5-hydroxy-6-methoxy-1,4-benzoquinone. 2-Polyprenyl-3-methyl-6-methoxy-1,4-benzoquinone + NADH + Oxygen <=> 2-Polyprenyl-3-methyl-5-hydroxy-6-methoxy-1,4-benzoquinone + NAD+ + H2O (R13408, EC 1.14.13.253). Catalysed by 3-demethoxyubiquinone 3-hydroxylase (NADH): COQ7 (107114587).
(9) 2-Polyprenyl-3-methyl-5-hydroxy-6-methoxy-1,4-benzoquinone <=> Ubiquinone. 2-Polyprenyl-3-methyl-5-hydroxy-6-methoxy-1,4-benzoquinone + S-Adenosyl-L-methionine <=> Ubiquinone + S-Adenosyl-L-homocysteine (R08781, EC 2.1.1.64). Catalysed by polyprenyldihydroxybenzoate methyltransferase / 3-demethylubiquinol 3-O-methyltransferase: COQ3.

[Further reactions]
- 5-Methoxy-2-methyl-3-(all-trans-polyprenyl)benzene-1,4-diol => 3-Demethylubiquinol. 5-Methoxy-2-methyl-3-(all-trans-polyprenyl)benzene-1,4-diol + Reduced acceptor + Oxygen <=> 3-Demethylubiquinol + Acceptor + H2O (R12067, EC 1.14.99.60). Catalysed by 3-demethoxyubiquinol 3-hydroxylase: COQ7.
- Phylloquinol => Vitamin K1 epoxide. Gla protein + Vitamin K1 epoxide + H2O <=> Gla protein precursor + Phylloquinol + CO2 + Oxygen (R05144, EC 4.1.1.90). Catalysed by vitamin K-dependent gamma-carboxylase: GGCX (107120342).
- Vitamin K1 epoxide => Phylloquinone. Phylloquinone + Oxidized dithiothreitol + H2O <=> Vitamin K1 epoxide + Dithiothreitol (R03511, EC 1.17.4.4). Catalysed by vitamin-K-epoxide reductase (warfarin-sensitive): VKORC1 (107106645), VKORC1L1 (107112507).
- Phylloquinone => Phylloquinol. Phylloquinone + NADH + H+ <=> Phylloquinol + NAD+ (R03816, EC 1.6.5.2). Catalysed by NAD(P)H dehydrogenase (quinone): NQO1 (107106548).
- Links 2-Polyprenyl-3-methyl-6-methoxy-1,4-benzoquinone and 2-Polyprenyl-3-methyl-5-hydroxy-6-methoxy-1,4-benzoquinone. 2-Polyprenyl-3-methyl-6-methoxy-1,4-benzoquinone + Reduced acceptor + Oxygen <=> 2-Polyprenyl-3-methyl-5-hydroxy-6-methoxy-1,4-benzoquinone + Acceptor + H2O (R08775, EC 1.14.13.-). Catalysed by 3-demethoxyubiquinol 3-hydroxylase: COQ7.
- Menaquinol => 2,3-Epoxymenaquinone. 2,3-Epoxymenaquinone + Gla protein + H2O <=> Menaquinol + Gla protein precursor + CO2 + Oxygen (R09991, EC 4.1.1.90). Catalysed by vitamin K-dependent gamma-carboxylase: GGCX.
- 2,3-Epoxymenaquinone => Menaquinone. 2,3-Epoxymenaquinone + Dithiothreitol <=> Menaquinone + Oxidized dithiothreitol + H2O (R09992, EC 1.17.4.4). Catalysed by vitamin-K-epoxide reductase (warfarin-sensitive): VKORC1, VKORC1L1.
- Menaquinone => Menaquinol. Menaquinone + H+ + NADH <=> Menaquinol + NAD+ (R02964, EC 1.6.5.2). Catalysed by NAD(P)H dehydrogenase (quinone): NQO1.
- L-Tyrosine => 3-(4-Hydroxyphenyl)pyruvate. L-Tyrosine + 2-Oxoglutarate <=> 3-(4-Hydroxyphenyl)pyruvate + L-Glutamate (R00734, EC 2.6.1.5). Catalysed by tyrosine aminotransferase: TAT (107124716).
- 3-(4-Hydroxyphenyl)pyruvate => Homogentisate. 3-(4-Hydroxyphenyl)pyruvate + Oxygen <=> Homogentisate + CO2 (R02521, EC 1.13.11.27). Catalysed by 4-hydroxyphenylpyruvate dioxygenase: HPD (107115904).
- 2-Hexaprenyl-3-methyl-5-hydroxy-6-methoxy-1,4-benzoquinone => Ubiquinone. 2-Hexaprenyl-3-methyl-5-hydroxy-6-methoxy-1,4-benzoquinone + S-Adenosyl-L-methionine <=> Ubiquinone-6 + S-Adenosyl-L-homocysteine (R02175, EC 2.1.1.64). Catalysed by polyprenyldihydroxybenzoate methyltransferase / 3-demethylubiquinol 3-O-methyltransferase: COQ3.
- S-Adenosyl-L-methionine + 3-Demethylubiquinone-9 <=> S-Adenosyl-L-homocysteine + Ubiquinone-9 (R07235, EC 2.1.1.64). Catalysed by polyprenyldihydroxybenzoate methyltransferase / 3-demethylubiquinol 3-O-methyltransferase: COQ3.
- 2-Polyprenyl-6-methoxyphenol + Oxygen <=> 2-Polyprenyl-6-methoxy-1,4-benzoquinone + H2O (R08773, EC 1.14.13.-). Catalysed by 4-hydroxy-3-polyprenylbenzoate 5-hydroxylase / 2-methoxy-6-polyprenylphenol 4-hydroxylase: COQ6.
- 2-Polyprenyl-6-methoxy-1,4-benzoquinone + S-Adenosyl-L-methionine <=> 2-Polyprenyl-3-methyl-6-methoxy-1,4-benzoquinone + S-Adenosyl-L-homocysteine (R08774). Catalysed by 2-methoxy-6-polyprenyl-1,4-benzoquinol methylase: COQ5.

[Modules complete in this genome]
- Ubiquinone biosynthesis, eukaryotes, 4-hydroxybenzoate + polyprenyl-PP => ubiquinone (M00128)
